A KEGG organism pathway
Organism: Vogesella sp. XCS3 (Prokaryotes > Bacteria > Betaproteobacteria > Vogesella)
Projected from a reference pathway through KEGG orthologs, so not all of it need apply to this organism.
Only part of this genome's gene assignments is listed here.

[Reaction sequence 1 (genes listed for only part of it)]
1) D-Fructose 6-phosphate => D-Glucosamine 6-phosphate. Reaction R00768.
2) D-Glucosamine 6-phosphate <=> alpha-D-Glucosamine 1-phosphate. alpha-D-Glucosamine 1-phosphate <=> D-Glucosamine 6-phosphate (R02060, EC 5.4.2.10). Catalysed by phosphoglucosamine mutase: glmM (LCH97_09515).
3) alpha-D-Glucosamine 1-phosphate => N-Acetyl-alpha-D-glucosamine 1-phosphate. Acetyl-CoA + alpha-D-Glucosamine 1-phosphate <=> CoA + N-Acetyl-alpha-D-glucosamine 1-phosphate (R05332, EC 2.3.1.157). Catalysed by bifunctional UDP-N-acetylglucosamine pyrophosphorylase / glucosamine-1-phosphate N-acetyltransferase: glmU (LCH97_14225).
4) N-Acetyl-alpha-D-glucosamine 1-phosphate => UDP-N-acetyl-alpha-D-glucosamine. UTP + N-Acetyl-alpha-D-glucosamine 1-phosphate <=> Diphosphate + UDP-N-acetyl-alpha-D-glucosamine (R00416, EC 2.7.7.23). Catalysed by bifunctional UDP-N-acetylglucosamine pyrophosphorylase / glucosamine-1-phosphate N-acetyltransferase: glmU.
5) UDP-N-acetyl-alpha-D-glucosamine => UDP-N-acetyl-3-(1-carboxyvinyl)-D-glucosamine. Phosphoenolpyruvate + UDP-N-acetyl-alpha-D-glucosamine <=> UDP-N-acetyl-3-(1-carboxyvinyl)-D-glucosamine + Orthophosphate (R00660, EC 2.5.1.7). Catalysed by UDP-N-acetylglucosamine 1-carboxyvinyltransferase: murA (LCH97_16455).
6) UDP-N-acetyl-3-(1-carboxyvinyl)-D-glucosamine => UDP-N-acetylmuramate. UDP-N-acetylmuramate + NAD+ <=> UDP-N-acetyl-3-(1-carboxyvinyl)-D-glucosamine + NADH + H+ (R03191, EC 1.3.1.98). Catalysed by UDP-N-acetylmuramate dehydrogenase: murB (LCH97_06000). Alternatively: UDP-N-acetylmuramate + NADP+ <=> UDP-N-acetyl-3-(1-carboxyvinyl)-D-glucosamine + NADPH + H+ (R03192, EC 1.3.1.98). Catalysed by UDP-N-acetylmuramate dehydrogenase: murB.

[Reaction sequence 2]
1) D-Fructose 6-phosphate <=> D-Mannose 6-phosphate. D-Mannose 6-phosphate <=> D-Fructose 6-phosphate (R00772, EC 5.3.1.8). Catalysed by mannose-1-phosphate guanylyltransferase / mannose-6-phosphate isomerase: LCH97_15620.
2) D-Mannose 6-phosphate <=> D-Mannose 1-phosphate (R01818, EC 5.4.2.8). Catalysed by phosphomannomutase / phosphoglucomutase: LCH97_03415.
3) D-Mannose 1-phosphate <=> GDP-mannose. GTP + D-Mannose 1-phosphate <=> Diphosphate + GDP-mannose (R00885, EC 2.7.7.13). Catalysed by mannose-1-phosphate guanylyltransferase / mannose-6-phosphate isomerase: LCH97_15620.

[Reaction sequence 3 (genes listed for only part of it)]
1) alpha-D-Glucose => alpha-D-Glucose 6-phosphate. Reaction R01786 or R02189.
2) alpha-D-Glucose 6-phosphate <=> D-Glucose 1-phosphate. D-Glucose 1-phosphate <=> alpha-D-Glucose 6-phosphate (R00959, EC 5.4.2.2). Catalysed by phosphomannomutase / phosphoglucomutase: LCH97_03415.
3) D-Glucose 1-phosphate <=> UDP-glucose. UTP + D-Glucose 1-phosphate <=> Diphosphate + UDP-glucose (R00289, EC 2.7.7.9). Catalysed by UTP--glucose-1-phosphate uridylyltransferase: galU (LCH97_10040).

[Further reactions]
  N-Acetyl-D-glucosamine => N-Acetyl-D-glucosamine 6-phosphate. ATP + N-Acetyl-D-glucosamine <=> ADP + N-Acetyl-D-glucosamine 6-phosphate (R01201, EC 2.7.1.59). Catalysed by N-acetylglucosamine kinase: nagK (LCH97_13845).
  UDP-glucose <=> UDP-alpha-D-galactose (R00291, EC 5.1.3.2). Catalysed by UDP-glucose 4-epimerase: LCH97_10025.
  N-Acetyl-D-glucosamine 6-phosphate => D-Glucosamine 6-phosphate. N-Acetyl-D-glucosamine 6-phosphate + H2O <=> D-Glucosamine 6-phosphate + Acetate (R02059, EC 3.5.1.25). Catalysed by N-acetylglucosamine-6-phosphate deacetylase: nagA (LCH97_13740).
  N-Acetyl-D-glucosamine => N-Acetyl-D-glucosamine 6-phosphate. Protein N(pi)-phospho-L-histidine + N-Acetyl-D-glucosamine <=> Protein histidine + N-Acetyl-D-glucosamine 6-phosphate (R05199, EC 2.7.1.193). Catalysed by N-acetylglucosamine PTS system EIICBA or EIICB component: nagE (LCH97_13755).
  Chitobiose => N-Acetyl-D-glucosamine. Chitobiose + H2O <=> 2 N-Acetyl-D-glucosamine (R00022, EC 3.2.1.52). Catalysed by beta-N-acetylhexosaminidase: nagZ (LCH97_02820), nagZ (LCH97_13860).
  alpha-D-Glucose 6-phosphate <=> beta-D-Fructose 6-phosphate (R02740, EC 5.3.1.9). Catalysed by glucose-6-phosphate isomerase: pgi (LCH97_02915), pgi (LCH97_11720).
  alpha-D-Glucose 6-phosphate <=> D-Fructose 6-phosphate (R13199, EC 5.3.1.9). Catalysed by glucose-6-phosphate isomerase: pgi.
  D-Glucose 1-phosphate <=> CDP-glucose. CTP + D-Glucose 1-phosphate <=> Diphosphate + CDP-glucose (R00956, EC 2.7.7.33). Catalysed by glucose-1-phosphate cytidylyltransferase: rfbF (LCH97_15645).
  D-Glucose 1-phosphate => dTDP-glucose. dTTP + D-Glucose 1-phosphate <=> Diphosphate + dTDP-glucose (R02328, EC 2.7.7.24). Catalysed by glucose-1-phosphate thymidylyltransferase: rfbA (LCH97_11675).

The pathway described above: Amino sugar and nucleotide sugar metabolism - Vogesella sp. XCS3
KEGG pathway vox00520
Class: Metabolism > Glycan biosynthesis and metabolism

[Modules complete in this genome]
  UDP-Glc biosynthesis, Glc => UDP-Glc (M00549)
  UDP-GlcNAc biosynthesis, prokaryotes, Fru-6P => UDP-GlcNAc (M00909)
  UDP-MurNAc biosynthesis, Fru-6P => UDP-MurNAc (M00995)
  GDP-Man biosynthesis, Fru-6P => GDP-Man (M01000)
